L-arabinose degradation via L-ribulose in Nocardioides luti

Class: Carbohydrate degradation. Proteins placed by automatic annotation (unreviewed entries).

Sub-pathway: D-xylulose 5-phosphate from L-arabinose (bacterial route)
Step 1 of 3: L-arabinose isomerase (EC 5.3.1.4). Genes: araA (H5V45_10705, A0A7X0RGL3)
  beta-L-arabinopyranose = L-ribulose [RHEA:14821]
Step 2 of 3: ribulokinase (EC 2.7.1.16). Genes: araB (H5V45_10715, A0A7X0VBB1)
  L-ribulose + ATP = L-ribulose 5-phosphate + ADP + H(+) [RHEA:22072]
  D-ribulose + ATP = D-ribulose 5-phosphate + ADP + H(+) [RHEA:17601]
